A KEGG organism pathway
Organism: Gallibacterium anatis (Prokaryotes > Bacteria > other Gammaproteobacteria > Gallibacterium)
The steps and any description are KEGG's general ones. This genome's genes are matched to them by orthology.

Reactions
L-Tyrosine => L-Tyrosyl-tRNA(Tyr). ATP + L-Tyrosine + tRNA(Tyr) <=> AMP + Diphosphate + L-Tyrosyl-tRNA(Tyr) (R02918, EC 6.1.1.1). Catalysed by tyrosyl-tRNA synthetase: UMN179_00510.
L-Alanine => L-Alanyl-tRNA. ATP + L-Alanine + tRNA(Ala) <=> AMP + Diphosphate + L-Alanyl-tRNA (R03038, EC 6.1.1.7). Catalysed by alanyl-tRNA synthetase: UMN179_01567.
L-Arginine => L-Arginyl-tRNA(Arg). ATP + L-Arginine + tRNA(Arg) <=> AMP + Diphosphate + L-Arginyl-tRNA(Arg) (R03646, EC 6.1.1.19). Catalysed by arginyl-tRNA synthetase: UMN179_01721.
L-Asparagine => L-Asparaginyl-tRNA(Asn). ATP + L-Asparagine + tRNA(Asn) <=> AMP + Diphosphate + L-Asparaginyl-tRNA(Asn) (R03648, EC 6.1.1.22). Catalysed by asparaginyl-tRNA synthetase: UMN179_00007.
L-Cysteine => L-Cysteinyl-tRNA(Cys). ATP + L-Cysteine + tRNA(Cys) <=> AMP + Diphosphate + L-Cysteinyl-tRNA(Cys) (R03650, EC 6.1.1.16). Catalysed by cysteinyl-tRNA synthetase: UMN179_01592.
L-Glutamine => Glutaminyl-tRNA. ATP + L-Glutamine + tRNA(Gln) <=> AMP + Diphosphate + Glutaminyl-tRNA (R03652, EC 6.1.1.18). Catalysed by glutaminyl-tRNA synthetase: UMN179_00140.
Glycine => Glycyl-tRNA(Gly). ATP + Glycine + tRNA(Gly) <=> AMP + Diphosphate + Glycyl-tRNA(Gly) (R03654, EC 6.1.1.14). Catalysed by glycyl-tRNA synthetase alpha chain: UMN179_00785; glycyl-tRNA synthetase beta chain: UMN179_00779.
L-Histidine => L-Histidyl-tRNA(His). ATP + L-Histidine + tRNA(His) <=> AMP + Diphosphate + L-Histidyl-tRNA(His) (R03655, EC 6.1.1.21). Catalysed by histidyl-tRNA synthetase: UMN179_00441.
L-Isoleucine => L-Isoleucyl-tRNA(Ile). ATP + L-Isoleucine + tRNA(Ile) <=> AMP + Diphosphate + L-Isoleucyl-tRNA(Ile) (R03656, EC 6.1.1.5). Catalysed by isoleucyl-tRNA synthetase: UMN179_01334.
L-Leucine => L-Leucyl-tRNA. ATP + L-Leucine + tRNA(Leu) <=> AMP + Diphosphate + L-Leucyl-tRNA (R03657, EC 6.1.1.4). Catalysed by leucyl-tRNA synthetase: UMN179_01479.
L-Lysine => L-Lysyl-tRNA. ATP + L-Lysine + tRNA(Lys) <=> AMP + Diphosphate + L-Lysyl-tRNA (R03658, EC 6.1.1.6). Catalysed by lysyl-tRNA synthetase, class II: UMN179_00866.
L-Methionine => L-Methionyl-tRNA. ATP + L-Methionine + tRNA(Met) <=> AMP + Diphosphate + L-Methionyl-tRNA (R03659, EC 6.1.1.10). Catalysed by methionyl-tRNA synthetase: UMN179_02123.
L-Methionyl-tRNA + 10-Formyltetrahydrofolate <=> Tetrahydrofolate + N-Formylmethionyl-tRNA (R03940, EC 2.1.2.9). Catalysed by methionyl-tRNA formyltransferase: UMN179_01218.
L-Phenylalanine => L-Phenylalanyl-tRNA(Phe). ATP + L-Phenylalanine + tRNA(Phe) <=> AMP + Diphosphate + L-Phenylalanyl-tRNA(Phe) (R03660, EC 6.1.1.20). Catalysed by phenylalanyl-tRNA synthetase alpha chain: UMN179_02275; phenylalanyl-tRNA synthetase beta chain: UMN179_02276.
L-Proline => L-Prolyl-tRNA(Pro). ATP + L-Proline + tRNA(Pro) <=> AMP + Diphosphate + L-Prolyl-tRNA(Pro) (R03661, EC 6.1.1.15). Catalysed by prolyl-tRNA synthetase: UMN179_01537.
L-Serine => L-Seryl-tRNA(Ser). ATP + L-Serine + tRNA(Ser) <=> AMP + Diphosphate + L-Seryl-tRNA(Ser) (R03662, EC 6.1.1.11). Catalysed by seryl-tRNA synthetase: UMN179_00084.
L-Threonine => L-Threonyl-tRNA(Thr). ATP + L-Threonine + tRNA(Thr) <=> AMP + Diphosphate + L-Threonyl-tRNA(Thr) (R03663, EC 6.1.1.3). Catalysed by threonyl-tRNA synthetase: UMN179_02195.
L-Tryptophan => L-Tryptophanyl-tRNA(Trp). ATP + L-Tryptophan + tRNA(Trp) <=> AMP + Diphosphate + L-Tryptophanyl-tRNA(Trp) (R03664, EC 6.1.1.2). Catalysed by tryptophanyl-tRNA synthetase: UMN179_01676.
L-Valine => L-Valyl-tRNA(Val). ATP + L-Valine + tRNA(Val) <=> AMP + Diphosphate + L-Valyl-tRNA(Val) (R03665, EC 6.1.1.9). Catalysed by valyl-tRNA synthetase: UMN179_02020.
L-Aspartate => L-Aspartyl-tRNA(Asp). tRNA(Asp) + L-Aspartate + ATP <=> L-Aspartyl-tRNA(Asp) + Diphosphate + AMP (R05577, EC 6.1.1.12). Catalysed by aspartyl-tRNA synthetase: UMN179_00269.
L-Glutamate => L-Glutamyl-tRNA(Glu). tRNA(Glu) + L-Glutamate + ATP <=> L-Glutamyl-tRNA(Glu) + Diphosphate + AMP (R05578, EC 6.1.1.17). Catalysed by glutamyl-tRNA synthetase: UMN179_01317.
L-Serine => L-Seryl-tRNA(Sec). ATP + L-Serine + tRNA(Sec) <=> AMP + Diphosphate + L-Seryl-tRNA(Sec) (R08218, EC 6.1.1.11). Catalysed by seryl-tRNA synthetase: UMN179_00084.
L-Seryl-tRNA(Sec) => L-Selenocysteinyl-tRNA(Sec). L-Seryl-tRNA(Sec) + Selenophosphoric acid <=> L-Selenocysteinyl-tRNA(Sec) + Orthophosphate (R08219, EC 2.9.1.1). Catalysed by L-seryl-tRNA(Ser) seleniumtransferase: UMN179_01224.

Other genes on the map
UMN179_t0039: tRNA-Ala [K14218]
UMN179_t0008: tRNA-Arg [K14219]
UMN179_t0018: tRNA-Arg [K14219]
UMN179_t0028: tRNA-Arg [K14219]
UMN179_t0029: tRNA-Arg [K14219]
UMN179_t0048: tRNA-Arg [K14219]
UMN179_t0019: tRNA-Asn [K14220]
UMN179_t0037: tRNA-Asn [K14220]
UMN179_t0006: tRNA-Asp [K14221]
UMN179_t0007: tRNA-Asp [K14221]
UMN179_t0032: tRNA-Asp [K14221]
UMN179_t0013: tRNA-Cys [K14222]
UMN179_t0024: tRNA-Gln [K14223]
UMN179_t0025: tRNA-Gln [K14223]
UMN179_t0026: tRNA-Gln [K14223]
UMN179_t0015: tRNA-Glu [K14224]
UMN179_t0020: tRNA-Glu [K14224]
UMN179_t0027: tRNA-Glu [K14224]
UMN179_t0033: tRNA-Glu [K14224]
UMN179_t0034: tRNA-Glu [K14224]
UMN179_t0035: tRNA-Glu [K14224]
UMN179_t0010: tRNA-Gly [K14225]
UMN179_t0012: tRNA-Gly [K14225]
UMN179_t0046: tRNA-Gly [K14225]
UMN179_t0053: tRNA-Gly [K14225]
UMN179_t0054: tRNA-Gly [K14225]
UMN179_t0017: tRNA-His [K14226]
UMN179_t0003: tRNA-Leu [K14228]
UMN179_t0011: tRNA-Leu [K14228]
UMN179_t0014: tRNA-Leu [K14228]
UMN179_t0023: tRNA-Leu [K14228]
UMN179_t0057: tRNA-Leu [K14228]
UMN179_t0049: tRNA-Lys [K14229]
UMN179_t0050: tRNA-Lys [K14229]
UMN179_t0051: tRNA-Lys [K14229]
UMN179_t0052: tRNA-Lys [K14229]
UMN179_t0001: tRNA-Met [K14230]
UMN179_t0002: tRNA-Met [K14230]
UMN179_t0022: tRNA-Met [K14230]
UMN179_t0055: tRNA-Met [K14230]
UMN179_t0038: tRNA-Phe [K14231]
UMN179_t0009: tRNA-Pro [K14232]
UMN179_t0016: tRNA-Pro [K14232]
UMN179_t0004: tRNA-Ser [K14233]
UMN179_t0005: tRNA-Ser [K14233]
UMN179_t0021: tRNA-Ser [K14233]
UMN179_t0030: tRNA-Ser [K14233]
UMN179_t0044: tRNA-Thr [K14234]
UMN179_t0047: tRNA-Thr [K14234]
UMN179_t0031: tRNA-Trp [K14235]
UMN179_t0045: tRNA-Tyr [K14236]
UMN179_t0040: tRNA-Val [K14237]
UMN179_t0041: tRNA-Val [K14237]
UMN179_t0042: tRNA-Val [K14237]
UMN179_t0043: tRNA-Val [K14237]
UMN179_t0056: tRNA-Val [K14237]
UMN179_t0036: tRNA-Sec [K14238]

Name of this pathway: Aminoacyl-tRNA biosynthesis - Gallibacterium anatis
KEGG pathway gan00970
Class: Genetic Information Processing > Translation
